Organism: Genlisea aurea
Source: PlantRegMap
Method: promoter scan with the factor's binding motif, no further support

Genes with the motif in their promoter (523):
M569_03893, M569_05635, M569_08874, M569_13174, M569_04332, M569_17464, M569_16114, M569_14096, M569_13104, M569_00830, M569_01501, M569_13725, M569_04657, M569_11461, M569_03298, M569_02782, M569_05364, M569_14476, M569_12906, M569_01651, M569_08482, M569_13387, M569_06273, M569_09069, M569_17489,
M569_03250, M569_01477, M569_09395, M569_02552, M569_03618, M569_11668, M569_03912, M569_04533, M569_14864, M569_10878, M569_11076, M569_02188, M569_16433, M569_08306, M569_11429, M569_11383, M569_09764, M569_06713, M569_08358, M569_06026, M569_14289, M569_03617, M569_09531, M569_04060, M569_06008,
M569_10654, M569_06856, M569_09802, M569_03796, M569_11498, M569_08872, M569_14267, M569_13415, M569_12294, M569_01311, M569_15618, M569_15201, M569_01656, M569_05289, M569_09801, M569_05267, M569_17314, M569_16434, M569_16361, M569_05102, M569_08225, M569_09325, M569_05207, M569_12337, M569_12932,
M569_12759, M569_16257, M569_05293, M569_03346, M569_12147, M569_14996, M569_12992, M569_15461, M569_11112, M569_11768, M569_06657, M569_09738, M569_06366, M569_11005, M569_03906, M569_06391, M569_11285, M569_09324, M569_16852, M569_05715, M569_08213, M569_10889, M569_06488, M569_06048, M569_09200,
M569_16721, M569_11117, M569_13617, M569_02774, M569_02900, M569_02560, M569_11173, M569_15159, M569_09606, M569_12957, M569_09290, M569_04251, M569_16904, M569_07279, M569_11765, M569_08752, M569_14079, M569_08628, M569_12912, M569_12160, M569_10956, M569_10579, M569_15516, M569_12133, M569_00799,
M569_00718, M569_01722, M569_08697, M569_00960, M569_07068, M569_00339, M569_15930, M569_00919, M569_17228, M569_04352, M569_14524, M569_08897, M569_15213, M569_17169, M569_12062, M569_04021, M569_10201, M569_16264, M569_08807, M569_11313, M569_00759, M569_04351, M569_11828, M569_08082, M569_00665,
M569_13442, M569_06487, M569_09911, M569_01965, M569_02561, M569_17004, M569_05562, M569_15473, M569_01499, M569_16583, M569_06773, M569_11769, M569_08554, M569_00750, M569_12892, M569_09042, M569_17369, M569_02377, M569_09768, M569_09611, M569_04191, M569_17279, M569_06557, M569_12602, M569_16328,
M569_06904, M569_03897, M569_15833, M569_04687, M569_08780, M569_08869, M569_14374, M569_04009, M569_04952, M569_08413, M569_05217, M569_14499, M569_08895, M569_03980, M569_09924, M569_11347, M569_05856, M569_13039, M569_11307, M569_09931, M569_15202, M569_12757, M569_05526, M569_00430, M569_03424,
M569_07779, M569_12225, M569_11554, M569_03641, M569_15685, M569_03626, M569_00827, M569_05242, M569_15679, M569_08155, M569_15543, M569_14818, M569_14804, M569_02652, M569_02269, M569_15650, M569_15929, M569_06201, M569_07579, M569_11927, M569_08270, M569_01347, M569_06287, M569_01632, M569_15943,
M569_04638, M569_05913, M569_05649, M569_07684, M569_17197, M569_05951, M569_15527, M569_08985, M569_01677, M569_11149, M569_12580, M569_00051, M569_15713, M569_01652, M569_15948, M569_16849, M569_00708, M569_05716, M569_02114, M569_04570, M569_11777, M569_07428, M569_04613, M569_11036, M569_09760,
M569_11756, M569_12432, M569_02337, M569_01723, M569_14239, M569_12959, M569_04430, M569_13791, M569_16327, M569_06776, M569_09740, M569_02907, M569_04875, M569_13656, M569_15712, M569_08197, M569_04923, M569_02105, M569_01163, M569_14167, M569_15377, M569_16538, M569_00535, M569_05602, M569_14211,
M569_07150, M569_13636, M569_09692, M569_14276, M569_12956, M569_14989, M569_15890, M569_08367, M569_10924, M569_01964, M569_11167, M569_00630, M569_04010, M569_12988, M569_05160, M569_08653, M569_13678, M569_09568, M569_17130, M569_00375, M569_08357, M569_06199, M569_01663, M569_09469, M569_15123,
M569_12719, M569_15842, M569_17095, M569_05620, M569_04135, M569_05794, M569_11959, M569_14152, M569_03727, M569_03942, M569_10730, M569_00755, M569_09922, M569_04223, M569_09048, M569_14607, M569_14235, M569_12617, M569_09259, M569_06103, M569_05596, M569_11890, M569_05007, M569_06695, M569_02175,
M569_05585, M569_06805, M569_14900, M569_06440, M569_05042, M569_17438, M569_15738, M569_09741, M569_14147, M569_12794, M569_10164, M569_05798, M569_01020, M569_06508, M569_04567, M569_14797, M569_16938, M569_04275, M569_12632, M569_08163, M569_02039, M569_01748, M569_12373, M569_00796, M569_08668,
M569_14550, M569_12501, M569_07105, M569_11428, M569_02378, M569_14776, M569_07136, M569_02081, M569_13990, M569_11295, M569_07187, M569_07133, M569_11430, M569_06142, M569_06329, M569_09270, M569_06509, M569_13182, M569_03882, M569_05619, M569_04301, M569_09942, M569_01903, M569_09839, M569_13555,
M569_13453, M569_01704, M569_12248, M569_00861, M569_15091, M569_10816, M569_12470, M569_03627, M569_12065, M569_07898, M569_17658, M569_00428, M569_01729, M569_09907, M569_04870, M569_14863, M569_02797, M569_16107, M569_00131, M569_01474, M569_09990, M569_07534, M569_17256, M569_12894, M569_08063,
M569_08680, M569_15514, M569_14294, M569_00906, M569_03936, M569_14399, M569_12169, M569_03310, M569_04023, M569_14840, M569_03099, M569_06023, M569_10364, M569_03307, M569_14372, M569_12647, M569_12183, M569_05006, M569_11143, M569_01973, M569_17048, M569_05895, M569_14112, M569_10066, M569_08955,
M569_00954, M569_03620, M569_15950, M569_15707, M569_02946, M569_06504, M569_02096, M569_06572, M569_04162, M569_03723, M569_00681, M569_02066, M569_00674, M569_12046, M569_05260, M569_14865, M569_05234, M569_01412, M569_13139, M569_12802, M569_12555, M569_07076, M569_03688, M569_12145, M569_02002,
M569_10561, M569_07276, M569_03899, M569_04979, M569_11397, M569_05710, M569_14990, M569_16577, M569_13898, M569_03920, M569_15314, M569_09950, M569_08818, M569_04277, M569_04202, M569_14774, M569_11135, M569_16311, M569_05473, M569_09373, M569_04175, M569_07987, M569_03659, M569_00883, M569_14290,
M569_04921, M569_04556, M569_15639, M569_12146, M569_15103, M569_12985, M569_12063, M569_05888, M569_05583, M569_11901, M569_04281, M569_05183, M569_14659, M569_08638, M569_06740, M569_10656, M569_13876, M569_09910, M569_17116, M569_06759, M569_09139, M569_06636, M569_05891, M569_08749, M569_05218,
M569_07102, M569_16439, M569_05038, M569_17204, M569_10879, M569_08631, M569_04463, M569_10366, M569_07335, M569_04658, M569_08528, M569_04360, M569_04044, M569_10629, M569_13683, M569_14782, M569_02003, M569_15266, M569_05528, M569_03358, M569_05561, M569_04571, M569_09001

Regulon: M569_06001 targets
